Isopentenyl diphosphate biosynthesis via mevalonate pathway in Legionella israelensis

Class: Isoprenoid biosynthesis. Proteins placed by automatic annotation (unreviewed entries).

Other members. Genes: Lisr_0231 (A0A0W0WNH2)
